MapMan bin: RNA processing > messenger ribonucleoparticle (mRNP) export > TREX/THO mRNP trafficking complex
Species: Zoysia japonica ssp. nagirizaki
Database: MapMan bin assignment (PLAZA 5.0)
Identifier: 16.10.1
Parent bin: RNA processing > messenger ribonucleoparticle (mRNP) export
Child terms with annotated genes: RNA processing > messenger ribonucleoparticle (mRNP) export > TREX/THO mRNP trafficking complex > THO subcomplex (7); RNA processing > messenger ribonucleoparticle (mRNP) export > TREX/THO mRNP trafficking complex > mRNA export adaptor activities (6); RNA processing > messenger ribonucleoparticle (mRNP) export > TREX/THO mRNP trafficking complex > helicase (UAP56) (2); RNA processing > messenger ribonucleoparticle (mRNP) export > TREX/THO mRNP trafficking complex > UAP56-associated mRNA export factor (MOS11) (2); RNA processing > messenger ribonucleoparticle (mRNP) export > TREX/THO mRNP trafficking complex > regulatory mRNA export factor (SDE5) (1); RNA processing > messenger ribonucleoparticle (mRNP) export > TREX/THO mRNP trafficking complex > regulatory mRNA export factor (ZC11A) (3)

RNA processing > messenger ribonucleoparticle (mRNP) export > TREX/THO mRNP trafficking complex > THO subcomplex (7):
Zjn_sc00022.1.g00060.1.sm.mkhc, Zjn_sc00206.1.g00100.1.am.mk, Zjn_sc00009.1.g02850.1.am.mkhc, Zjn_sc00007.1.g03730.1.am.mkhc, Zjn_sc00002.1.g16590.1.sm.mkhc, Zjn_sc00002.1.g17250.1.am.mkhc, Zjn_sc00003.1.g14510.1.sm.mkhc

RNA processing > messenger ribonucleoparticle (mRNP) export > TREX/THO mRNP trafficking complex > mRNA export adaptor activities (6):
Zjn_sc00002.1.g06140.1.sm.mkhc Zjn_sc00003.1.g04660.1.am.mkhc Zjn_sc00030.1.g00590.1.sm.mkhc Zjn_sc00091.1.g01080.1.sm.mkhc Zjn_sc00134.1.g00190.1.am.mkhc Zjn_sc00154.1.g00300.1.am.mkhc

RNA processing > messenger ribonucleoparticle (mRNP) export > TREX/THO mRNP trafficking complex > helicase (UAP56) (2):
Zjn_sc00027.1.g00150.1.sm.mkhc, Zjn_sc00012.1.g00140.1.am.mkhc

RNA processing > messenger ribonucleoparticle (mRNP) export > TREX/THO mRNP trafficking complex > UAP56-associated mRNA export factor (MOS11) (2):
Zjn_sc00002.1.g05750.1.sm.mkhc, Zjn_sc00002.1.g05755.1.br

RNA processing > messenger ribonucleoparticle (mRNP) export > TREX/THO mRNP trafficking complex > regulatory mRNA export factor (SDE5) (1):
Zjn_sc00026.1.g00740.1.sm.mkhc

RNA processing > messenger ribonucleoparticle (mRNP) export > TREX/THO mRNP trafficking complex > regulatory mRNA export factor (ZC11A) (3):
- Zjn_sc00004.1.g13110.1.sm.mkhc
- Zjn_sc00023.1.g06230.1.sm.mkhc
- Zjn_sc00066.1.g00140.1.sm.mkhc
